MapMan bin: Nucleotide metabolism > deoxynucleotides > salvage pathway
Species: Petunia axillaris
Database: MapMan bin assignment (PLAZA 5.0)
Identifier: 6.3.2
Parent bin: Nucleotide metabolism > deoxynucleotides
Child terms with annotated genes: Nucleotide metabolism > deoxynucleotides > salvage pathway > thymidine kinase (TK1) (2); Nucleotide metabolism > deoxynucleotides > salvage pathway > multisubstrate deoxyribonucleoside kinase (TK2) (1); Nucleotide metabolism > deoxynucleotides > salvage pathway > thymidylate kinase (2); Nucleotide metabolism > deoxynucleotides > salvage pathway > nucleoside diphosphate kinase (6)

Nucleotide metabolism > deoxynucleotides > salvage pathway > thymidine kinase (TK1) (2):
Peaxi162Scf00004g02331, Peaxi162Scf00352g01031

Nucleotide metabolism > deoxynucleotides > salvage pathway > multisubstrate deoxyribonucleoside kinase (TK2) (1):
Peaxi162Scf00391g00533

Nucleotide metabolism > deoxynucleotides > salvage pathway > thymidylate kinase (2):
Peaxi162Scf00147g01820, Peaxi162Scf00776g00325

Nucleotide metabolism > deoxynucleotides > salvage pathway > nucleoside diphosphate kinase (6):
Peaxi162Scf00074g00737, Peaxi162Scf00089g00329, Peaxi162Scf00102g01843, Peaxi162Scf00103g01011, Peaxi162Scf00763g00230, Peaxi162Scf00853g00017
